EMBL GEMs Bacillus bogoriensis ATCC BAA 922: Transport, Inner Membrane
Organism: Bacillus bogoriensis ATCC BAA 922
98 reactions and 49 genes.
The model file names no subsystems; reactions are grouped by the subsystem or pathway that their identifiers have in BiGG, VMH, KEGG or MetaCyc, so a group may be only a fragment of its pathway.

- 1,2-Diacyl-sn-glycerol (didodecanoyl, n-C12:0) [periplasm] => 1,2-Diacyl-sn-glycerol (didodecanoyl, n-C12:0) [cytosol]. 1,2 diacylglycerol transport via flipping (periplasm to cytoplasm, n-C12:0), no gene assigned.
- 1,2-Diacyl-sn-glycerol (ditetradecanoyl, n-C14:0) [periplasm] => 1,2-Diacyl-sn-glycerol (ditetradecanoyl, n-C14:0) [cytosol]. 1,2 diacylglycerol transport via flipping (periplasm to cytoplasm, n-C14:0), no gene assigned.
- 1,2-Diacyl-sn-glycerol (ditetradec-7-enoyl, n-C14:1) [periplasm] => 1,2-Diacyl-sn-glycerol (ditetradec-7-enoyl, n-C14:1) [cytosol]. 1,2 diacylglycerol transport via flipping (periplasm to cytoplasm, n-C14:1), no gene assigned.
- 1,2-Diacyl-sn-glycerol (dihexadecanoyl, n-C16:0) [periplasm] => 1,2-Diacyl-sn-glycerol (dihexadecanoyl, n-C16:0) [cytosol]. 1,2 diacylglycerol transport via flipping (periplasm to cytoplasm, n-C16:0), no gene assigned.
- 1,2-Diacyl-sn-glycerol (dihexadec-9-enoyl, n-C16:1) [periplasm] => 1,2-Diacyl-sn-glycerol (dihexadec-9-enoyl, n-C16:1) [cytosol]. 1,2 diacylglycerol transport via flipping (periplasm to cytoplasm, n-C16:1), no gene assigned.
- 1,2-Diacyl-sn-glycerol (dioctadecanoyl, n-C18:0) [periplasm] => 1,2-Diacyl-sn-glycerol (dioctadecanoyl, n-C18:0) [cytosol]. 1,2 diacylglycerol transport via flipping (periplasm to cytoplasm, n-C18:0), no gene assigned.
- 1,2-Diacyl-sn-glycerol (dioctadec-11-enoyl, n-C18:1) [periplasm] => 1,2-Diacyl-sn-glycerol (dioctadec-11-enoyl, n-C18:1) [cytosol]. 1,2 diacylglycerol transport via flipping (periplasm to cytoplasm, n-C18:1), no gene assigned.
- 2-Acyl-sn-glycero-3-phosphoethanolamine (n-C12:0) [periplasm] => 2-Acyl-sn-glycero-3-phosphoethanolamine (n-C12:0) [cytosol]. 2-Acyl-sn-glycero-3-phosphoethanolamine (n-C12:0) transporter via facilitated diffusion (periplasm), no gene assigned.
- 2-Acyl-sn-glycero-3-phosphoethanolamine (n-C14:0) [periplasm] => 2-Acyl-sn-glycero-3-phosphoethanolamine (n-C14:0) [cytosol]. 2-Acyl-sn-glycero-3-phosphoethanolamine (n-C14:0) transporter via facilitated diffusion (periplasm), no gene assigned.
- 2-Acyl-sn-glycero-3-phosphoethanolamine (n-C14:1) [periplasm] => 2-Acyl-sn-glycero-3-phosphoethanolamine (n-C14:1) [cytosol]. 2-Acyl-sn-glycero-3-phosphoethanolamine (n-C14:1) transporter via facilitated diffusion (periplasm), no gene assigned.
- 2-Acyl-sn-glycero-3-phosphoethanolamine (n-C16:0) [periplasm] => 2-Acyl-sn-glycero-3-phosphoethanolamine (n-C16:0) [cytosol]. 2-Acyl-sn-glycero-3-phosphoethanolamine (n-C16:0) transporter via facilitated diffusion (periplasm), no gene assigned.
- 2-Acyl-sn-glycero-3-phosphoethanolamine (n-C16:1) [periplasm] => 2-Acyl-sn-glycero-3-phosphoethanolamine (n-C16:1) [cytosol]. 2-Acyl-sn-glycero-3-phosphoethanolamine (n-C16:1) transporter via facilitated diffusion (periplasm), no gene assigned.
- 2-Acyl-sn-glycero-3-phosphoethanolamine (n-C18:0) [periplasm] => 2-Acyl-sn-glycero-3-phosphoethanolamine (n-C18:0) [cytosol]. 2-Acyl-sn-glycero-3-phosphoethanolamine (n-C18:0) transporter via facilitated diffusion (periplasm), no gene assigned.
- 2-Acyl-sn-glycero-3-phosphoethanolamine (n-C18:1) [periplasm] => 2-Acyl-sn-glycero-3-phosphoethanolamine (n-C18:1) [cytosol]. 2-Acyl-sn-glycero-3-phosphoethanolamine (n-C18:1) transporter via facilitated diffusion (periplasm), no gene assigned.
- 2-Acyl-sn-glycero-3-phosphoglycerol (n-C12:0) [periplasm] => 2-Acyl-sn-glycero-3-phosphoglycerol (n-C12:0) [cytosol]. 2-Acyl-sn-glycero-3-phosphoglycerol (n-C12:0) transporter via facilitated diffusion (periplasm), no gene assigned.
- 2-Acyl-sn-glycero-3-phosphoglycerol (n-C14:0) [periplasm] => 2-Acyl-sn-glycero-3-phosphoglycerol (n-C14:0) [cytosol]. 2-Acyl-sn-glycero-3-phosphoglycerol (n-C14:0) transporter via facilitated diffusion (periplasm), no gene assigned.
- 2-Acyl-sn-glycero-3-phosphoglycerol (n-C14:1) [periplasm] => 2-Acyl-sn-glycero-3-phosphoglycerol (n-C14:1) [cytosol]. 2-Acyl-sn-glycero-3-phosphoglycerol (n-C14:1) transporter via facilitated diffusion (periplasm), no gene assigned.
- 2-Acyl-sn-glycero-3-phosphoglycerol (n-C16:0) [periplasm] => 2-Acyl-sn-glycero-3-phosphoglycerol (n-C16:0) [cytosol]. 2-Acyl-sn-glycero-3-phosphoglycerol (n-C16:0) transporter via facilitated diffusion (periplasm), no gene assigned.
- 2-Acyl-sn-glycero-3-phosphoglycerol (n-C16:1) [periplasm] => 2-Acyl-sn-glycero-3-phosphoglycerol (n-C16:1) [cytosol]. 2-Acyl-sn-glycero-3-phosphoglycerol (n-C16:1) transporter via facilitated diffusion (periplasm), no gene assigned.
- 2-Acyl-sn-glycero-3-phosphoglycerol (n-C18:0) [periplasm] => 2-Acyl-sn-glycero-3-phosphoglycerol (n-C18:0) [cytosol]. 2-Acyl-sn-glycero-3-phosphoglycerol (n-C18:0) transporter via facilitated diffusion (periplasm), no gene assigned.
- 2-Acyl-sn-glycero-3-phosphoglycerol (n-C18:1) [periplasm] => 2-Acyl-sn-glycero-3-phosphoglycerol (n-C18:1) [cytosol]. 2-Acyl-sn-glycero-3-phosphoglycerol (n-C18:1) transporter via facilitated diffusion (periplasm), no gene assigned.
- H+ [periplasm] + 2-Dehydro-D-gluconate [periplasm] => H+ [cytosol] + 2-Dehydro-D-gluconate [cytosol]. 2DHGLCNkt tpp, no gene assigned.
- H+ [periplasm] + 3-Methylbutanoic acid [periplasm] => H+ [cytosol] + 3-Methylbutanoic acid [cytosol]. H+/Isovalerate symport (periplasm), encoded by WP_026672835.1.
- Sodium [periplasm] + 3-Methylbutanoic acid [periplasm] => Sodium [cytosol] + 3-Methylbutanoic acid [cytosol]. Na+/Isovalerate symport (periplasm), encoded by WP_026672835.1.
- H+ [periplasm] + 4-Hydroxybenzaldehyde [periplasm] => H+ [cytosol] + 4-Hydroxybenzaldehyde [cytosol]. 4-hydroxybenzoaldehyde transport in via proton symport  (periplasm), no gene assigned.
- H+ [periplasm] + 4-Hydroxyphenylacetate [periplasm] => H+ [cytosol] + 4-Hydroxyphenylacetate [cytosol]. 4 hydroxyphenylacetate transport in via proton symport periplasm, encoded by WP_026672331.1.
- Acetate [periplasm] + H+ [periplasm] <=> Acetate [cytosol] + H+ [cytosol]. Acetate reversible transport via proton symport (periplasm), encoded by WP_026672835.1.
- Acetate [periplasm] + Sodium [periplasm] <=> Acetate [cytosol] + Sodium [cytosol]. Na+/Acetate symport (periplasm), encoded by WP_026672835.1.
- ATP [cytosol] + H2O [cytosol] + D-Alanyl-D-alanine [periplasm] => ADP [cytosol] + D-Alanyl-D-alanine [cytosol] + H+ [cytosol] + Phosphate [cytosol]. D-alanyl-D-alanine (DalaDala) transport via ABC system (periplasm), encoded by (WP_026672581.1 and WP_026675208.1 and WP_026675210.1 and WP_051556690.1 and WP_051556691.1) or (WP_026672981.1 and WP_026675208.1 and WP_026675210.1 and WP_051556690.1 and WP_051556691.1).
- ATP [cytosol] + H2O [cytosol] + L-Arginine [periplasm] => ADP [cytosol] + L-Arginine [cytosol] + H+ [cytosol] + Phosphate [cytosol]. L-arginine transport via ABC system (periplasm) (EC 3.6.3.21), encoded by (WP_026672706.1 and WP_026672707.1) or (WP_026674590.1 and WP_026674592.1 and WP_026674593.1 and WP_035179170.1).
- ATP [cytosol] + H2O [cytosol] + L-Aspartate [periplasm] => ADP [cytosol] + L-Aspartate [cytosol] + H+ [cytosol] + Phosphate [cytosol]. L-aspartate transport via ABC system (periplasm) (EC 3.6.3.21), encoded by WP_026674590.1 and WP_026674592.1 and WP_026674593.1 and WP_035179170.1.
- ATP [cytosol] + H2O [cytosol] + Butanesulfonate [periplasm] => ADP [cytosol] + Butanesulfonate [cytosol] + H+ [cytosol] + Phosphate [cytosol]. Butanesulfonate transport via ABC system (periplasm), encoded by WP_026672469.1 and WP_026672470.1 and WP_026672471.1.
- Butyrate (n-C4:0) [periplasm] + H+ [periplasm] <=> Butyrate (n-C4:0) [cytosol] + H+ [cytosol]. Butyrate transport via proton symport, reversible (periplasm), encoded by WP_026672835.1.
- Butyrate (n-C4:0) [periplasm] + Sodium [periplasm] => Butyrate (n-C4:0) [cytosol] + Sodium [cytosol]. Butyrate transport via sodium symport (periplasm), encoded by WP_026672835.1.
- H+ [periplasm] + Benzaldehyde [periplasm] => H+ [cytosol] + Benzaldehyde [cytosol]. Benzaldehyde transport in via proton symport (periplasm), no gene assigned.
- ATP [cytosol] + H2O [cytosol] + Cys-Gly [periplasm] => ADP [cytosol] + Cys-Gly [cytosol] + H+ [cytosol] + Phosphate [cytosol]. L-Cysteinylglycine (Cys-Gly) transport via ABC system (periplasm), encoded by (WP_026672581.1 and WP_026675208.1 and WP_026675210.1 and WP_051556690.1 and WP_051556691.1) or (WP_026672981.1 and WP_026675208.1 and WP_026675210.1 and WP_051556690.1 and WP_051556691.1).
- CO2 [periplasm] <=> CO2 [cytosol]. CO2 transporter via diffusion (periplasm), spontaneous (no gene).
- ATP [cytosol] + L-Cysteine [cytosol] + H2O [cytosol] => ADP [cytosol] + H+ [cytosol] + Phosphate [cytosol] + L-Cysteine [periplasm]. L-cysteine export via ABC system (cytoplasm to periplasm) (EC 3.6.3.21), encoded by WP_026672653.1 and WP_026672654.1.
- L-Cysteine [cytosol] => L-Cysteine [periplasm]. L-cysteine export via facilitated transport, encoded by WP_026675332.1.
- Ethanol [periplasm] <=> Ethanol [cytosol]. Ethanol reversible transport via diffusion (periplasm), spontaneous (no gene).
- GTP [cytosol] + H2O [cytosol] + Fe2+ [periplasm] => Fe2+ [cytosol] + GDP [cytosol] + H+ [cytosol] + Phosphate [cytosol]. Iron (II) transport via ABC system (GTP) (periplasm), encoded by WP_026675161.1.
- GTP [cytosol] + H2O [cytosol] + Fe3+ [periplasm] => Fe3+ [cytosol] + GDP [cytosol] + H+ [cytosol] + Phosphate [cytosol]. Iron (III) transport via ABC system (GTP) (periplasm), encoded by WP_026675161.1.
- ATP [cytosol] + H2O [cytosol] + Sn-Glycero-3-phosphocholine [periplasm] => ADP [cytosol] + Sn-Glycero-3-phosphocholine [cytosol] + H+ [cytosol] + Phosphate [cytosol]. Sn-glycerol-3-phosphocholine transport via ABC system (periplasm), no gene assigned.
- ATP [cytosol] + H2O [cytosol] + D-Galactose [periplasm] => ADP [cytosol] + D-Galactose [cytosol] + H+ [cytosol] + Phosphate [cytosol]. D-galactose transport via ABC system (periplasm) (EC 3.6.3.17), encoded by (WP_026675196.1 and WP_026675197.1 and WP_035177764.1) or (WP_026675194.1 and WP_026675195.1 and WP_026675196.1 and WP_026675197.1).
- ATP [cytosol] + H2O [cytosol] + L-Glutamate [periplasm] => ADP [cytosol] + L-Glutamate [cytosol] + H+ [cytosol] + Phosphate [cytosol]. L-glutamate transport via ABC system (periplasm) (EC 3.6.3.21), encoded by WP_026674590.1 and WP_026674592.1 and WP_026674593.1 and WP_035179170.1.
- Glycerol [cytosol] <=> Glycerol [periplasm]. Glycerol transport via channel (periplasm), spontaneous (no gene).
- ATP [cytosol] + Reduced glutathione [cytosol] + H2O [cytosol] => ADP [cytosol] + H+ [cytosol] + Phosphate [cytosol] + Reduced glutathione [periplasm]. Glutathione export via ABC system (cytoplasm to periplasm), encoded by WP_026674184.1 or (WP_026672653.1 and WP_026672654.1).
- H2O [periplasm] <=> H2O [cytosol]. H2O transport via diffusion (periplasm), spontaneous (no gene).
- Hydrogen sulfide [cytosol] => Hydrogen sulfide [periplasm]. H2s transport (periplasm), spontaneous (no gene).
- H2 [periplasm] <=> H2 [cytosol]. Hydrogen transport diffusion (periplasm), spontaneous (no gene).
- ATP [cytosol] + H2O [cytosol] + L-Histidine [periplasm] => ADP [cytosol] + H+ [cytosol] + L-Histidine [cytosol] + Phosphate [cytosol]. L-histidine transport via ABC system (periplasm) (EC 3.6.3.21), encoded by (WP_026672706.1 and WP_026672707.1) or (WP_026674590.1 and WP_026674592.1 and WP_026674593.1 and WP_035179170.1).
- H+ [periplasm] + L-Histidine [periplasm] <=> H+ [cytosol] + L-Histidine [cytosol]. L-histidine reversible transport via proton symport (periplasm), encoded by WP_026672013.1.
- ATP [cytosol] + H2O [cytosol] + L-Isoleucine [periplasm] => ADP [cytosol] + H+ [cytosol] + L-Isoleucine [cytosol] + Phosphate [cytosol]. L-isoleucine transport via ABC system (periplasm), encoded by (WP_026674590.1 and WP_026674592.1 and WP_026674593.1 and WP_035179170.1) or (WP_026673133.1 and WP_026673136.1 and WP_026674654.1 and WP_035178373.1 and WP_035178375.1).
- ATP [cytosol] + H2O [cytosol] + L-Leucine [periplasm] => ADP [cytosol] + H+ [cytosol] + L-Leucine [cytosol] + Phosphate [cytosol]. L-leucine transport via ABC system (periplasm), encoded by (WP_026674590.1 and WP_026674592.1 and WP_026674593.1 and WP_035179170.1) or (WP_026673133.1 and WP_026673136.1 and WP_026674654.1 and WP_035178373.1 and WP_035178375.1).
- ATP [cytosol] + H2O [cytosol] + L-Lysine [periplasm] => ADP [cytosol] + H+ [cytosol] + L-Lysine [cytosol] + Phosphate [cytosol]. L-lysine transport via ABC system (periplasm) (EC 3.6.3.21), encoded by WP_026672706.1 and WP_026672707.1.
- Methanol [periplasm] <=> Methanol [cytosol]. Methanol reversible transport via diffusion (periplasm), spontaneous (no gene).
- ATP [cytosol] + H2O [cytosol] + Methanesulfonate [periplasm] => ADP [cytosol] + H+ [cytosol] + Methanesulfonate [cytosol] + Phosphate [cytosol]. Methanesulfonate transport via ABC system (periplasm), encoded by WP_026672469.1 and WP_026672470.1 and WP_026672471.1.
- Nickel [cytosol] + H+ [periplasm] + Potassium [periplasm] => H+ [cytosol] + Potassium [cytosol] + Nickel [periplasm]. Nickel transport out via antiport (periplasm), no gene assigned.
- Formate [cytosol] + Oxalate [periplasm] <=> Oxalate [cytosol] + Formate [periplasm]. Oxalate:Formate antiporter (periplasm), encoded by WP_026672567.1.
- ATP [cytosol] + H2O [cytosol] + 1,2-didodecanoyl-sn-glycerol 3-phosphate [cytosol] => ADP [cytosol] + H+ [cytosol] + Phosphate [cytosol] + 1,2-didodecanoyl-sn-glycerol 3-phosphate [periplasm]. Phosphatidate transport via ABC system (n-C12:0, periplasm), encoded by WP_026673309.1 or WP_026675686.1 or WP_084309244.1.
- ATP [cytosol] + H2O [cytosol] + 1,2-ditetradecanoyl-sn-glycerol 3-phosphate [cytosol] => ADP [cytosol] + H+ [cytosol] + Phosphate [cytosol] + 1,2-ditetradecanoyl-sn-glycerol 3-phosphate [periplasm]. Phosphatidate transport via ABC system (n-C14:0, periplasm), encoded by WP_026673309.1 or WP_026675686.1 or WP_084309244.1.
- ATP [cytosol] + H2O [cytosol] + 1,2-ditetradec-7-enoyl-sn-glycerol 3-phosphate [cytosol] => ADP [cytosol] + H+ [cytosol] + Phosphate [cytosol] + 1,2-ditetradec-7-enoyl-sn-glycerol 3-phosphate [periplasm]. Phosphatidate transport via ABC system (n-C14:1, periplasm), encoded by WP_026673309.1 or WP_026675686.1 or WP_084309244.1.
- ATP [cytosol] + H2O [cytosol] + 1,2-dihexadecanoyl-sn-glycerol 3-phosphate [cytosol] => ADP [cytosol] + H+ [cytosol] + Phosphate [cytosol] + 1,2-dihexadecanoyl-sn-glycerol 3-phosphate [periplasm]. Phosphatidate transport via ABC system (n-C16:0, periplasm), encoded by WP_026673309.1 or WP_026675686.1 or WP_084309244.1.
- ATP [cytosol] + H2O [cytosol] + 1,2-dihexadec-9-enoyl-sn-glycerol 3-phosphate [cytosol] => ADP [cytosol] + H+ [cytosol] + Phosphate [cytosol] + 1,2-dihexadec-9-enoyl-sn-glycerol 3-phosphate [periplasm]. Phosphatidate transport via ABC system (n-C16:1, periplasm), encoded by WP_026673309.1 or WP_026675686.1 or WP_084309244.1.
- ATP [cytosol] + H2O [cytosol] + 1,2-dioctadecanoyl-sn-glycerol 3-phosphate [cytosol] => ADP [cytosol] + H+ [cytosol] + Phosphate [cytosol] + 1,2-dioctadecanoyl-sn-glycerol 3-phosphate [periplasm]. Phosphatidate transport via ABC system (n-C18:0, periplasm), encoded by WP_026673309.1 or WP_026675686.1 or WP_084309244.1.
- ATP [cytosol] + H2O [cytosol] + 1,2-dioctadec-11-enoyl-sn-glycerol 3-phosphate [cytosol] => ADP [cytosol] + H+ [cytosol] + Phosphate [cytosol] + 1,2-dioctadec-11-enoyl-sn-glycerol 3-phosphate [periplasm]. Phosphatidate transport via ABC system (n-C18:1, periplasm), encoded by WP_026673309.1 or WP_026675686.1 or WP_084309244.1.
- ATP [cytosol] + H2O [cytosol] + Phosphatidylethanolamine (didodecanoyl, n-C12:0) [cytosol] => ADP [cytosol] + H+ [cytosol] + Phosphate [cytosol] + Phosphatidylethanolamine (didodecanoyl, n-C12:0) [periplasm]. Phosphatidylethanolamine transport via ABC system (n-C12:0, periplasm), encoded by WP_026673309.1 or WP_026675686.1 or WP_084309244.1.
- ATP [cytosol] + H2O [cytosol] + Phosphatidylethanolamine (ditetradecanoyl, n-C14:0) [cytosol] => ADP [cytosol] + H+ [cytosol] + Phosphate [cytosol] + Phosphatidylethanolamine (ditetradecanoyl, n-C14:0) [periplasm]. Phosphatidylethanolamine transport via ABC system (n-C14:0, periplasm), encoded by WP_026673309.1 or WP_026675686.1 or WP_084309244.1.
- ATP [cytosol] + H2O [cytosol] + Phosphatidylethanolamine (ditetradec-7-enoyl, n-C14:1) [cytosol] => ADP [cytosol] + H+ [cytosol] + Phosphate [cytosol] + Phosphatidylethanolamine (ditetradec-7-enoyl, n-C14:1) [periplasm]. Phosphatidylethanolamine transport via ABC system (n-C14:1, periplasm), encoded by WP_026673309.1 or WP_026675686.1 or WP_084309244.1.
- ATP [cytosol] + H2O [cytosol] + Phosphatidylethanolamine (dihexadecanoyl, n-C16:0) [cytosol] => ADP [cytosol] + H+ [cytosol] + Phosphate [cytosol] + Phosphatidylethanolamine (dihexadecanoyl, n-C16:0) [periplasm]. Phosphatidylethanolamine transport via ABC system (n-C16:0, periplasm), encoded by WP_026673309.1 or WP_026675686.1 or WP_084309244.1.
- ATP [cytosol] + H2O [cytosol] + Phosphatidylethanolamine (dihexadec-9enoyl, n-C16:1) [cytosol] => ADP [cytosol] + H+ [cytosol] + Phosphate [cytosol] + Phosphatidylethanolamine (dihexadec-9enoyl, n-C16:1) [periplasm]. Phosphatidylethanolamine transport via ABC system (n-C16:1, periplasm), encoded by WP_026673309.1 or WP_026675686.1 or WP_084309244.1.
- ATP [cytosol] + H2O [cytosol] + Phosphatidylethanolamine (dioctadecanoyl, n-C18:0) [cytosol] => ADP [cytosol] + H+ [cytosol] + Phosphate [cytosol] + Phosphatidylethanolamine (dioctadecanoyl, n-C18:0) [periplasm]. Phosphatidylethanolamine transport via ABC system (n-C18:0, periplasm), encoded by WP_026673309.1 or WP_026675686.1 or WP_084309244.1.
- ATP [cytosol] + H2O [cytosol] + Phosphatidylethanolamine (dioctadec-11-enoyl, n-C18:1) [cytosol] => ADP [cytosol] + H+ [cytosol] + Phosphate [cytosol] + Phosphatidylethanolamine (dioctadec-11-enoyl, n-C18:1) [periplasm]. Phosphatidylethanolamine transport via ABC system (n-C18:1, periplasm), encoded by WP_026673309.1 or WP_026675686.1 or WP_084309244.1.
- ATP [cytosol] + H2O [cytosol] + Phosphatidylglycerol (didodecanoyl, n-C12:0) [cytosol] => ADP [cytosol] + H+ [cytosol] + Phosphate [cytosol] + Phosphatidylglycerol (didodecanoyl, n-C12:0) [periplasm]. Phosphatidylglycerol transport via ABC system (n-C12:0, periplasm), encoded by WP_026673309.1 or WP_026675686.1 or WP_084309244.1.
- ATP [cytosol] + H2O [cytosol] + Phosphatidylglycerol (ditetradecanoyl, n-C14:0) [cytosol] => ADP [cytosol] + H+ [cytosol] + Phosphate [cytosol] + Phosphatidylglycerol (ditetradecanoyl, n-C14:0) [periplasm]. Phosphatidylglycerol transport via ABC system (n-C14:0, periplasm), encoded by WP_026673309.1 or WP_026675686.1 or WP_084309244.1.
- ATP [cytosol] + H2O [cytosol] + Phosphatidylglycerol (ditetradec-7-enoyl, n-C14:1) [cytosol] => ADP [cytosol] + H+ [cytosol] + Phosphate [cytosol] + Phosphatidylglycerol (ditetradec-7-enoyl, n-C14:1) [periplasm]. Phosphatidylglycerol transport via ABC system (n-C14:1, periplasm), encoded by WP_026673309.1 or WP_026675686.1 or WP_084309244.1.
- ATP [cytosol] + H2O [cytosol] + Phosphatidylglycerol (dihexadecanoyl, n-C16:0) [cytosol] => ADP [cytosol] + H+ [cytosol] + Phosphate [cytosol] + Phosphatidylglycerol (dihexadecanoyl, n-C16:0) [periplasm]. Phosphatidylglycerol transport via ABC system (n-C16:0, periplasm), encoded by WP_026673309.1 or WP_026675686.1 or WP_084309244.1.
- ATP [cytosol] + H2O [cytosol] + Phosphatidylglycerol (dihexadec-9-enoyl, n-C16:1) [cytosol] => ADP [cytosol] + H+ [cytosol] + Phosphate [cytosol] + Phosphatidylglycerol (dihexadec-9-enoyl, n-C16:1) [periplasm]. Phosphatidylglycerol transport via ABC system (n-C16:1, periplasm), encoded by WP_026673309.1 or WP_026675686.1 or WP_084309244.1.
- ATP [cytosol] + H2O [cytosol] + Phosphatidylglycerol (dioctadecanoyl, n-C18:0) [cytosol] => ADP [cytosol] + H+ [cytosol] + Phosphate [cytosol] + Phosphatidylglycerol (dioctadecanoyl, n-C18:0) [periplasm]. Phosphatidylglycerol transport via ABC system (n-C18:0, periplasm), encoded by WP_026673309.1 or WP_026675686.1 or WP_084309244.1.
- ATP [cytosol] + H2O [cytosol] + Phosphatidylglycerol (dioctadec-11-enoyl, n-C18:1) [cytosol] => ADP [cytosol] + H+ [cytosol] + Phosphate [cytosol] + Phosphatidylglycerol (dioctadec-11-enoyl, n-C18:1) [periplasm]. Phosphatidylglycerol transport via ABC system (n-C18:1, periplasm), encoded by WP_026673309.1 or WP_026675686.1 or WP_084309244.1.
- ATP [cytosol] + H2O [cytosol] + Phosphatidylglycerophosphate (didodecanoyl, n-C12:0) [cytosol] => ADP [cytosol] + H+ [cytosol] + Phosphate [cytosol] + Phosphatidylglycerophosphate (didodecanoyl, n-C12:0) [periplasm]. Phosphatidylglycerophosphate transport via ABC system (n-C12:0, periplasm), encoded by WP_026673309.1 or WP_026675686.1 or WP_084309244.1.
- ATP [cytosol] + H2O [cytosol] + Protoheme [cytosol] => ADP [cytosol] + H+ [cytosol] + Phosphate [cytosol] + Protoheme [periplasm]. Protoheme transport via ABC system (periplasm) (EC 3.6.3.41), encoded by WP_026672452.1 and WP_026672453.1 and WP_084309137.1.
- H+ [periplasm] + Propionate (n-C3:0) [periplasm] => H+ [cytosol] + Propionate (n-C3:0) [cytosol]. H+/Propionate symporter (periplasm), encoded by WP_026672835.1.
- Sodium [periplasm] + Propionate (n-C3:0) [periplasm] => Sodium [cytosol] + Propionate (n-C3:0) [cytosol]. Na+/Propionate symporter (periplasm), encoded by WP_026672835.1 or WP_026675092.1.
- ATP [cytosol] + H2O [cytosol] + L-Proline [periplasm] => ADP [cytosol] + H+ [cytosol] + Phosphate [cytosol] + L-Proline [cytosol]. L-proline transport via ABC system (periplasm), encoded by WP_026674590.1 and WP_026674592.1 and WP_026674593.1 and WP_035179170.1.
- Sodium [periplasm] + L-Proline [periplasm] => Sodium [cytosol] + L-Proline [cytosol]. Na+/Proline-L symporter (periplasm), encoded by WP_026675092.1.
- ATP [cytosol] + H2O [cytosol] + Putrescine [periplasm] => ADP [cytosol] + H+ [cytosol] + Phosphate [cytosol] + Putrescine [cytosol]. Putrescine transport via ABC system (periplasm) (EC 3.6.3.31), encoded by WP_026672408.1.
- H+ [periplasm] + Pyruvate [periplasm] <=> H+ [cytosol] + Pyruvate [cytosol]. Pyruvate reversible transport via proton symport (periplasm), encoded by WP_026672835.1.
- Sodium [periplasm] + Pyruvate [periplasm] => Sodium [cytosol] + Pyruvate [cytosol]. Pyruvate transport via sodium symport, encoded by WP_026672835.1.
- ATP [cytosol] + H2O [cytosol] + D-Ribose [periplasm] => ADP [cytosol] + H+ [cytosol] + Phosphate [cytosol] + D-Ribose [cytosol]. D-ribose transport via ABC system (periplasm) (EC 3.6.3.17), encoded by WP_026674150.1 or (WP_026675195.1 and WP_026675196.1 and WP_026675197.1) or (WP_026675196.1 and WP_026675197.1 and WP_035177764.1) or (WP_026675194.1 and WP_026675195.1 and WP_026675196.1 and WP_026675197.1).
- ATP [cytosol] + H2O [cytosol] + Taurine [periplasm] => ADP [cytosol] + H+ [cytosol] + Phosphate [cytosol] + Taurine [cytosol]. Taurine transport via ABC system (periplasm) (EC 3.6.3.36), encoded by WP_026672469.1 and WP_026672470.1 and WP_026672471.1.
- H+ [periplasm] + L-Tyrosine [periplasm] <=> H+ [cytosol] + L-Tyrosine [cytosol]. L-tyrosine reversible transport via proton symport (periplasm), encoded by WP_026672013.1.
- ATP [cytosol] + H2O [cytosol] + L-Valine [periplasm] => ADP [cytosol] + H+ [cytosol] + Phosphate [cytosol] + L-Valine [cytosol]. L-valine transport via ABC system (periplasm), encoded by (WP_026674590.1 and WP_026674592.1 and WP_026674593.1 and WP_035179170.1) or (WP_026673133.1 and WP_026673136.1 and WP_026674654.1 and WP_035178373.1 and WP_035178375.1).
- H+ [periplasm] + L-Xylulose [periplasm] => H+ [cytosol] + L-Xylulose [cytosol]. L-xylulose transport in via proton symport (periplasm), encoded by WP_026673957.1 and WP_026673958.1 and WP_026673959.1.
- ATP [cytosol] + H2O [cytosol] + Chromate [periplasm] => ADP [cytosol] + H+ [cytosol] + Phosphate [cytosol] + Chromate [cytosol]. Chromate transport via ABC system (periplasm), no gene assigned.
- H+ [periplasm] + Chromate [cytosol] => H+ [cytosol] + Chromate [periplasm]. Chromate transport out via proton antiport (cytoplasm to periplasm), encoded by WP_026672070.1 and WP_026673797.1.
- ATP [cytosol] + H2O [cytosol] + D Arabinose [periplasm] => ADP [cytosol] + H+ [cytosol] + Phosphate [cytosol] + D Arabinose [cytosol]. D-arabinose transport via ABC system (periplasm), no gene assigned.
- H+ [periplasm] + D Arabinose [cytosol] => H+ [cytosol] + D Arabinose [periplasm]. D-arabinose transport via proton antiport (periplasm), encoded by WP_026671647.1.

Genes: WP_026672835.1, WP_026672331.1, WP_026672581.1, WP_026675208.1, WP_026675210.1, WP_051556690.1, WP_051556691.1, WP_026672981.1, WP_026672706.1, WP_026672707.1, WP_026674590.1, WP_026674592.1, WP_026674593.1, WP_035179170.1, WP_026672469.1, WP_026672470.1, WP_026672471.1, WP_026672070.1, WP_026673797.1, WP_026672653.1, WP_026672654.1, WP_026675332.1, WP_026671647.1, WP_026675161.1, WP_026675196.1, WP_026675197.1, WP_035177764.1, WP_026675194.1, WP_026675195.1, WP_026674184.1, WP_026672013.1, WP_026673133.1, WP_026673136.1, WP_026674654.1, WP_035178373.1, WP_035178375.1, WP_026672567.1, WP_026673309.1, WP_026675686.1, WP_084309244.1, WP_026672452.1, WP_026672453.1, WP_084309137.1, WP_026675092.1, WP_026672408.1, WP_026674150.1, WP_026673957.1, WP_026673958.1, WP_026673959.1